One subsystem of EMBL GEMs Mycobacterium marinum E11, a genome-scale metabolic model of Mycobacterium marinum E11: 11 reactions and 10 genes.
The model file names no subsystems; reactions are grouped by the subsystem or pathway that their identifiers have in BiGG, VMH, KEGG or MetaCyc, so a group may be only a fragment of its pathway.

- H+ + NADPH + O2 + Palmitoyl-CoA (n-C16:0CoA) → 2 H2O + Hexadecenoyl-CoA (n-C16:1CoA) + NADP+ in the cytosol. Palmitoyl CoA desaturase  n C160CoA   n C161CoA (EC 1.14.19.1), encoded by MMARE11_RS06320.
- H+ + NADPH + O2 + Stearoyl-CoA (n-C18:0CoA) → 2 H2O + NADP+ + Octadecenoyl-CoA (n-C18:1CoA) in the cytosol. Stearoyl CoA desaturase  n C180CoA   n C181CoA (EC 1.14.19.1), encoded by MMARE11_RS20765 or MMARE11_RS23130.
- ATP + 9 CoA + 7 FAD + 8 H2O + 8 NAD+ + Octadecenoate (n-C18:1) → 9 Acetyl-CoA + AMP + 7 FADH2 + 8 H+ + 8 NADH + Diphosphate in the cytosol. FAO10, encoded by MMARE11_RS03705 and MMARE11_RS22310 and MMARE11_RS22315 and MMARE11_RS19235.
- ATP + 8 CoA + 6 FAD + 7 H2O + Hexadecenoate (n-C16:1) + 7 NAD+ → 8 Acetyl-CoA + AMP + 6 FADH2 + 7 H+ + 7 NADH + Diphosphate in the cytosol. FAO11, encoded by MMARE11_RS03705 and MMARE11_RS22310 and MMARE11_RS22315 and MMARE11_RS19235.
- ATP + 8 CoA + 7 FAD + 7 H2O + Hexadecanoate (n-C16:0) + 7 NAD+ → 8 Acetyl-CoA + AMP + 7 FADH2 + 7 H+ + 7 NADH + Diphosphate in the cytosol. Fatty acid oxidation (n-C16:0), encoded by MMARE11_RS03705 and MMARE11_RS22310 and MMARE11_RS22315 and MMARE11_RS19235.
- ATP + 9 CoA + 8 FAD + 8 H2O + 8 NAD+ + Octadecanoate (n-C18:0) → 9 Acetyl-CoA + AMP + 8 FADH2 + 8 H+ + 8 NADH + Diphosphate in the cytosol. Fatty acid oxidation (octadecanoate), encoded by MMARE11_RS03705 and MMARE11_RS22310 and MMARE11_RS22315 and MMARE11_RS19235.
- Dodecanoate (n-C12:0) + 3 H+ + Malonyl-CoA + 2 NADPH → CO2 + CoA + H2O + 2 NADP+ + Tetradecanoate (n-C14:0) in the cytosol. Fatty acid synthase  n C140 (EC 2.3.1.85), encoded by MMARE11_RS04110.
- ATP + 7 CoA + 6 FAD + 6 H2O + 6 NAD+ + Tetradecanoate (n-C14:0) → 7 Acetyl-CoA + AMP + 6 FADH2 + 6 H+ + 6 NADH + Diphosphate in the cytosol. Fatty acid oxidation (tetradecanoate), encoded by MMARE11_RS03705 and MMARE11_RS22310 and MMARE11_RS22315 and MMARE11_RS19235.
- 3 H+ + Malonyl-CoA + 2 NADPH + Octadecanoate (n-C18:0) → CO2 + CoA + H2O + 2 NADP+ + Arachidic acid in the cytosol. FAS200, no gene assigned.
- H+ + Malonyl-CoA → Acetyl-CoA + CO2 in the cytosol. Malonyl-CoA Decarboxylase cytoplasmic (EC 4.1.1.9), encoded by MMARE11_RS07375.
- H2O + Phosphatidyl 1D myo inositol → 1,2-Diacyl-sn-glycerol (dihexadecanoyl, n-C16:0) + H+ + 1D-myo-Inositol 1-phosphate in the cytosol. PLCD, encoded by MMARE11_RS18335.

Subsystem: Fatty Acid Metabolism